Phosphatidylethanolamine biosynthesis in Spiribacter salinus M19-40

Class: Phospholipid metabolism. Proteins placed by automatic annotation (unreviewed entries).

Sub-pathway: phosphatidylethanolamine from CDP-diacylglycerol
Step 2 of 2: phosphatidylserine decarboxylase (EC 4.1.1.65). Genes: psd (SPISAL_06510, R4VGQ1)
  a 1,2-diacyl-sn-glycero-3-phospho-L-serine + H(+) = a 1,2-diacyl-sn-glycero-3-phosphoethanolamine + CO2 [RHEA:20828]
